Organism: Solanum tuberosum

Inferred computationally, by protein orthology, from the curated rice pathway; names of forms and residue numbers follow that pathway's proteins.

Steps, following the curated links (steps without a link are placed after those that make their inputs):

Step 1: Conversion of L-Val to KIV
2OG + L-Val -> KIV + L-Glu
Takes place in: mitochondrial matrix
Catalysed by: Homologues of Branched-chain amino acid aminotransferase, branched-chain-amino-acid:2-oxoglutarate transaminase activity (EC 2.6.1.42)
Where:
  2OG = 2-oxoglutarate(2-)
  L-Val = L-valine zwitterion
  KIV = 3-methyl-2-oxobutanoate
  L-Glu = L-glutamate(1-)
  Homologues of Branched-chain amino acid aminotransferase = any of LOC102594516, LOC102603093, LOC102602757
Next: step 2

Step 2: Conversion of KIV to ISB-CoA
CoA-SH + KIV + NAD+ -> CO2 + ISB-CoA + NADH
Takes place in: mitochondrial matrix
Catalysed by: 2-oxoisovalerate dehydrogenase, obsolete branched-chain alpha-keto acid dehydrogenase activity (EC 1.2.1.25)
Where:
  CoA-SH = coenzyme A(4-)
  ISB-CoA = isobutyryl-CoA(4-)
  2-oxoisovalerate dehydrogenase = complex of Homologues of 2-oxoisovalerate dehydrogenase alpha subunit, Ghost homologue of Branched-chain alpha-keto acid decarboxylase E1 beta subunit
  Homologues of 2-oxoisovalerate dehydrogenase alpha subunit = any of LOC102601702, PGSC0003DMG400004998, LOC102587414, LOC102580777
Next: step 3

Step 3: Conversion of ISB-CoA to MACR-CoA
FAD + ISB-CoA -> FADH2 + MACR-CoA
Takes place in: mitochondrial matrix
Catalysed by: Homologues of Isovaleryl-CoA dehydrogenase, 3-methylbutanoyl-CoA dehydrogenase activity (EC 1.3.8.4)
Where:
  MACR-CoA = methacrylyl-CoA(4-)
  Homologues of Isovaleryl-CoA dehydrogenase = any of 2MBCD, LOC102601763
Next: step 4

Step 4: Conversion of MACR-CoA to 3-hydroxy-isobutyryl-CoA
H2O + MACR-CoA -> 3-hydroxy-isobutyryl-CoA
Takes place in: mitochondrial matrix
Catalysed by: LOC102597786, enoyl-CoA hydratase activity (EC 4.2.1.17)
Where:
  3-hydroxy-isobutyryl-CoA = 3-hydroxy-2-methylpropanoyl-CoA

Step 5: Conversion of methylmalonate-semialdehyde to Propionyl-CoA
methylmalonate-semialdehyde + CoA-SH + NAD+ -> PROP-CoA + CO2 + NADH
Takes place in: mitochondrial matrix
Catalysed by: LOC102600700, methylmalonate-semialdehyde dehydrogenase (acylating, NAD+) activity (EC 1.2.1.27)
Where:
  methylmalonate-semialdehyde = (S)-methylmalonate semialdehyde
  PROP-CoA = propionyl-CoA(4-)

Participating genes (11): 2MBCD, LOC102580777, LOC102587414, LOC102594516, LOC102597786, LOC102600700, LOC102601702, LOC102601763, LOC102602757, LOC102603093, PGSC0003DMG400004998

These steps make up the pathway: Valine degradation
Plant Reactome R-STU-1119479; GO: L-valine catabolic process (GO:0006574)

Parent pathway: Amino acid catabolism